One subsystem of Path2Models BMID000000140487, a genome-scale metabolic model of Chlamydomonas reinhardtii: 25 reactions and 40 genes.
The model assigns no subsystems; reactions are grouped by the KEGG pathway of their KEGG reaction, so a group may be only a fragment of its pathway. Arrows are two-way because the pipeline did not curate directions.

reaction | equation | compartment | EC | gene rule | PMID
10-Formyltetrahydrofolate:L-methionyl-tRNA N-formyltransferase | (6S)-5,6,7,8-tetrahydrofolate + N-formylmethionyl-tRNA(fMet) <-> 10-formyltetrahydrofolate(2-) + Met-tRNA(Met) | intracellular | 2.1.2.9 | CHLRE_12g560550v5 | -
L-Methionine:tRNAMet ligase (AMP-forming) | H(+) + diphosphate(3-) + AMP + Met-tRNA(Met) <-> ATP + L-methionine zwitterion + tRNA(Met) | intracellular | 6.1.1.10 | CHLRE_12g487100v5 or CHLRE_02g087950v5 | -
L-Cysteine:tRNA(Cys) ligase (AMP-forming) | H(+) + ATP + L-cysteine zwitterion + tRNA(Cys) <-> diphosphate(3-) + AMP + L-cysteinyl-tRNA(Cys) | intracellular | 6.1.1.16 | CHLRE_01g069472v5 or CHLRE_03g169850v5 | -
L-glutamate:tRNA(Glu) ligase (AMP-forming) | ATP + L-glutamate + tRNA(Glu) <-> diphosphate(3-) + AMP + L-glutamyl-tRNA(Glu) | intracellular | 6.1.1.17, 6.1.1.24 | CHLRE_11g467547v5 or CHLRE_07g313700v5 | -
Glu-tRNA(Gln):L-glutamine amido-ligase(ADP-forming) | H2O + ATP + L-glutamine zwitterion + L-glutamyl-tRNA(Glu) <-> 2 H(+) + ADP + L-glutamate + Gln-tRNA(Gln) + phosphate | intracellular | 6.3.5.7 | CHLRE_10g439400v5 | -
Asp-tRNA(Asn):L-glutamine amido-ligase (ADP-forming) | H2O + ATP + L-glutamine zwitterion + L-aspartyl-tRNA(Asn) <-> 2 H(+) + ADP + L-glutamate + Asn-tRNA(Asn) + phosphate | intracellular | 6.3.5.6 | CHLRE_10g439400v5 | -
L-Asparagine:tRNA(Asn) ligase (AMP-forming) | H(+) + diphosphate(3-) + AMP + Asn-tRNA(Asn) <-> L-asparagine zwitterion + ATP + tRNA(Asn) | intracellular | 6.1.1.22 | CHLRE_03g193800v5 | -
L-Isoleucine:tRNA(Ile) ligase (AMP-forming) | H(+) + diphosphate(3-) + AMP + L-isoleucyl-tRNA(Ile) <-> L-isoleucine zwitterion + ATP + tRNA(Ile) | intracellular | 6.1.1.5 | CHLRE_16g689871v5 or CHLRE_16g651750v5 | -
L-Histidine:tRNA(His) ligase (AMP-forming) | H(+) + diphosphate(3-) + AMP + L-histidyl-tRNA(His) <-> L-histidine zwitterion + ATP + tRNA(His) | intracellular | 6.1.1.21 | CHLREDRAFT_112211 | -
L-Phenylalanine:tRNA(Ala) ligase (AMP-forming) | H(+) + diphosphate(3-) + AMP + L-phenylalanyl-tRNA(Phe) <-> ATP + tRNA(Phe) + L-phenylalanine | intracellular | 6.1.1.20 | CHLRE_09g389430v5 or CHLRE_02g079600v5 or CHLRE_13g603900v5 | -
L-Arginine:tRNA(Arg) ligase (AMP-forming) | 2 H(+) + diphosphate(3-) + AMP + Arg-tRNA(Arg) <-> ATP + L-argininium(1+) + tRNA(Arg) | intracellular | 6.1.1.19 | CHLRE_03g143887v5 | -
glycine:tRNA(Gly) ligase (AMP-forming) | H(+) + diphosphate(3-) + AMP + glycyl-tRNA(Gly) <-> glycine + ATP + tRNA(Gly) | intracellular | 6.1.1.14 | CHLRE_10g433000v5 or CHLRE_05g233800v5 | -
L-Aspartate:tRNA(Asp) ligase (AMP-forming) | ATP + L-aspartate(1-) + tRNA(Asp) <-> diphosphate(3-) + AMP + L-aspartyl-tRNA(Asn) | intracellular | 6.1.1.12, 6.1.1.23 | CHLRE_06g279150v5 or CHLRE_09g390986v5 | -
L-Serine:tRNA(Ser) ligase (AMP-forming) | H(+) + diphosphate(3-) + AMP + L-seryl-tRNA(Ser) <-> ATP + L-serine + tRNA(Ser) | intracellular | 6.1.1.11 | CHLRE_03g189400v5 or CHLRE_02g082877v5 | -
L-serine:tRNASec ligase (AMP-forming) | H(+) + ATP + L-serine + tRNA(Sec) <-> diphosphate(3-) + AMP + L-seryl-tRNA(Sec) | intracellular | 6.1.1.11 | CHLRE_03g189400v5 or CHLRE_02g082877v5 | -
L-Valine:tRNAVal ligase (AMP-forming) | H(+) + diphosphate(3-) + AMP + L-valyl-tRNA(Val) <-> L-valine zwitterion + ATP + tRNA(Val) | intracellular | 6.1.1.9 | CHLRE_07g350500v5 or CHLRE_12g537100v5 | -
L-Alanine:tRNA(Ala) ligase (AMP-forming) | H(+) + diphosphate(3-) + AMP + Ala-tRNA(Ala) <-> ATP + L-alanine zwitterion + tRNA(Ala) | intracellular | 6.1.1.7 | CHLRE_08g368900v5 or CHLRE_02g143200v5 | -
L-Lysine:tRNALys ligase (AMP-forming) | H(+) + ATP + L-lysinium(1+) + MNXM95609 <-> diphosphate(3-) + AMP + L-lysyl-tRNA(Lys) | intracellular | 6.1.1.6 | CHLRE_06g296250v5 or CHLRE_03g160500v5 | -
L-Leucine:tRNA(Leu) ligase (AMP-forming) | H(+) + diphosphate(3-) + AMP + Leu-tRNA(Leu) <-> L-leucine zwitterion + ATP + tRNA(Leu) | intracellular | 6.1.1.4 | CHLRE_06g293582v5 | -
L-Threonine:tRNA(Thr) ligase (AMP-forming) | H(+) + diphosphate(3-) + AMP + L-threonyl-tRNA(Thr) <-> L-threonine zwitterion + ATP + tRNA(Thr) | intracellular | 6.1.1.3 | CHLRE_10g421600v5 or CHLRE_06g273300v5 | -
L-Tryptophan -tRNA(Trp) ligase (AMP-forming) | H(+) + diphosphate(3-) + AMP + L-tryptophyl-tRNA(Trp) <-> ATP + tRNA(Trp) + L-tryptophan zwitterion | intracellular | 6.1.1.2 | CHLRE_12g522350v5 or CHLRE_05g238322v5 | -
L-Tyrosine:tRNA(Tyr) ligase (AMP-forming) | H(+) + diphosphate(3-) + AMP + L-tyrosyl-tRNA(Tyr) <-> ATP + L-tyrosine zwitterion + tRNA(Tyr) | intracellular | 6.1.1.1 | CHLRE_01g046652v5 or CHLRE_03g145727v5 or CHLRE_13g606050v5 | -
L-proline:tRNA(Pro) ligase (AMP-forming) | H(+) + diphosphate(3-) + AMP + L-prolyl-tRNA(Pro) <-> L-proline + ATP + tRNA(Pro) | intracellular | 6.1.1.15 | CHLRE_09g406200v5 or CHLRE_10g429100v5 | -
L-seryl-tRNA(Sec) kinase | ATP + L-seryl-tRNA(Sec) <-> O-Phosphoseryl-tRNA(Sec) + ADP | intracellular | 2.7.1.164 | CHLRE_06g296000v5 | -
selenophosphate:O-phospho-L-seryl-tRNA(Sec) selenium transferase | selenophosphate + H2O + O-Phosphoseryl-tRNA(Sec) <-> 2 phosphate + L-selenocysteinyl-tRNA(Sec) | intracellular | 2.9.1.2 | CHLRE_12g547750v5 | -

Subsystem: Aminoacyl-tRNA biosynthesis